# Secondary metabolism > phenolics > coumarin biosynthesis

Organism: Carpinus fangiana
Source: MapMan bin assignment (PLAZA 5.0)

Secondary metabolism > phenolics > coumarin biosynthesis > coumarin synthase (COSY) (1):
- Cfa000574

Identifier: 9.2.3
Parent bin: Secondary metabolism > phenolics
Child terms with annotated genes: Secondary metabolism > phenolics > coumarin biosynthesis > coumarin synthase (COSY) (1)
